One subsystem of EMBL GEMs Helicobacter cetorum MIT 00 7128, a genome-scale metabolic model of Helicobacter cetorum MIT 00 7128: 46 reactions and 31 genes.
The model file names no subsystems; reactions are grouped by the subsystem or pathway that their identifiers have in BiGG, VMH, KEGG or MetaCyc, so a group may be only a fragment of its pathway.

- 4-Hydroxy-L-threonine [extracellular space] ⇌ 4-Hydroxy-L-threonine [periplasm]. 4-hydroxy-L-threonine transport, no gene assigned.
- 5-Methylthio-D-ribose [extracellular space] + H+ [extracellular space] ⇌ 5-Methylthio-D-ribose [cytosol] + H+ [cytosol]. 5 Methylthio D ribose transport inout via proton symport, no gene assigned.
- Adenosine [extracellular space] + H+ [extracellular space] → Adenosine [cytosol] + H+ [cytosol]. Adenosine transport in via proton symport, encoded by WP_014660940.1.
- L-Asparagine [extracellular space] + H+ [extracellular space] ⇌ L-Asparagine [cytosol] + H+ [cytosol]. L asparagine reversible transport via proton symport, encoded by WP_014660617.1.
- L-Aspartate [extracellular space] + H+ [extracellular space] ⇌ L-Aspartate [cytosol] + H+ [cytosol]. L aspartate reversible transport via proton symport, encoded by WP_014660617.1.
- ATP [cytosol] + Cadmium [cytosol] + H2O [cytosol] → ADP [cytosol] + H+ [cytosol] + Phosphate [cytosol] + Cadmium [extracellular space]. Cadmium transport out via ABC system (EC 3.6.3.46), encoded by WP_014661301.1.
- H+ [extracellular space] + L-Citrulline [extracellular space] ⇌ L-Citrulline [cytosol] + H+ [cytosol]. Citrulline reversible transport via proton symport, no gene assigned.
- Citrate [extracellular space] + H+ [extracellular space] + Zinc [extracellular space] → Citrate [cytosol] + H+ [cytosol] + Zinc [cytosol]. Citrate transport in via Zn complex, no gene assigned.
- CoA [extracellular space] ⇌ CoA [cytosol]. COAt, no gene assigned.
- Co2+ [cytosol] ⇌ Co2+ [extracellular space]. Cobalt (Co+2) transport via diffusion (extracellular to cytoplasm), no gene assigned.
- ATP [cytosol] + Cu2+ [cytosol] + H2O [cytosol] → ADP [cytosol] + H+ [cytosol] + Phosphate [cytosol] + Cu2+ [extracellular space]. Copper export via ATPase (EC 3.6.3.4), encoded by WP_014660826.1.
- Cytidine [extracellular space] + H+ [extracellular space] → Cytidine [cytosol] + H+ [cytosol]. Cytidine transport in via proton symport, encoded by WP_014660940.1.
- D-Alanine [extracellular space] + H+ [extracellular space] ⇌ D-Alanine [cytosol] + H+ [cytosol]. D-alanine transport via proton symport, encoded by WP_014661621.1.
- Dodecanoate (n-C12:0) [periplasm] + H+ [periplasm] → Dodecanoate (n-C12:0) [cytosol] + H+ [cytosol]. Dodecanoate transport via proton symport, no gene assigned.
- H+ [extracellular space] + D-Serine [extracellular space] ⇌ H+ [cytosol] + D-Serine [cytosol]. D-serine transport via proton symport, encoded by WP_014661621.1.
- ATP [cytosol] + H2O [cytosol] + Fe2+ [extracellular space] → ADP [cytosol] + Fe2+ [cytosol] + H+ [cytosol] + Phosphate [cytosol]. Iron (II) transport via ABC system, encoded by WP_014661038.1 or WP_014661774.1.
- ATP [cytosol] + H2O [cytosol] + 2 Citrate [extracellular space] + Fe3+ [extracellular space] → ADP [cytosol] + 2 Citrate [cytosol] + Fe3+ [cytosol] + H+ [cytosol] + Phosphate [cytosol]. Iron  III  dicitrate transport via ABC system, encoded by WP_014660936.1 or WP_014661039.1 or WP_081478684.1 or (WP_014660948.1 and WP_014660949.1).
- Phosphoenolpyruvate [cytosol] + D-Fructose [extracellular space] → D-Fructose 1-phosphate [cytosol] + Pyruvate [cytosol]. D-fructose transport via PEP:Pyr PTS, no gene assigned.
- 2 Phosphate [cytosol] + D-Glucose 1-phosphate [extracellular space] → D-Glucose 1-phosphate [cytosol] + 2 Phosphate [extracellular space]. Glucose 1 phosphate transport via phosphate antiport, no gene assigned.
- D-Galactose [extracellular space] + H+ [extracellular space] → D-Galactose [cytosol] + H+ [cytosol]. D galactose transport in via proton symport, encoded by WP_014661717.1.
- D-Glucuronate [extracellular space] + H+ [extracellular space] ⇌ D-Glucuronate [cytosol] + H+ [cytosol]. D-glucuronate transport via proton symport, reversible, no gene assigned.
- ATP [cytosol] + H2O [cytosol] + L-Glutamine [extracellular space] → ADP [cytosol] + L-Glutamine [cytosol] + H+ [cytosol] + Phosphate [cytosol]. L-glutamine transport via ABC system (EC 3.6.3.21), encoded by WP_014661815.1 and WP_014661816.1 and WP_014661817.1 and WP_043902698.1.
- L-Glutamate [extracellular space] + H+ [extracellular space] ⇌ L-Glutamate [cytosol] + H+ [cytosol]. L glutamate transport via proton symport  reversible, encoded by WP_014660442.1.
- Glycerol 3-phosphate [extracellular space] + H+ [extracellular space] → Glycerol 3-phosphate [cytosol] + H+ [cytosol]. Glycerol 3 phosphate transport in via proton symport, no gene assigned.
- H+ [periplasm] + Hexadecanoate (n-C16:0) [periplasm] → H+ [cytosol] + Hexadecanoate (n-C16:0) [cytosol]. Hexadecanoate transport via proton symport, no gene assigned.
- H+ [extracellular space] + L-Histidine [extracellular space] ⇌ H+ [cytosol] + L-Histidine [cytosol]. L histidine reversible transport via proton symport, no gene assigned.
- H+ [extracellular space] + L-Isoleucine [extracellular space] ⇌ H+ [cytosol] + L-Isoleucine [cytosol]. L isoleucine reversible transport via proton symport, encoded by WP_014660331.1 and WP_014660332.1.
- H+ [extracellular space] + L-Leucine [extracellular space] ⇌ H+ [cytosol] + L-Leucine [cytosol]. L leucine reversible transport via proton symport, encoded by WP_014660331.1 and WP_014660332.1.
- L-Leucine [periplasm] + Sodium [periplasm] ⇌ L-Leucine [cytosol] + Sodium [cytosol]. L-leucine transport in via sodium symport, no gene assigned.
- H+ [extracellular space] + L-Malate [extracellular space] ⇌ H+ [cytosol] + L-Malate [cytosol]. L malate reversible transport via proton symport, encoded by WP_014660617.1.
- H+ [extracellular space] + D-Mannose 1-phosphate [extracellular space] ⇌ H+ [cytosol] + D-Mannose 1-phosphate [cytosol]. MAN1P transport inout via proton symport, no gene assigned.
- ATP [cytosol] + H2O [cytosol] + L-Methionine [extracellular space] → ADP [cytosol] + H+ [cytosol] + L-Methionine [cytosol] + Phosphate [cytosol]. L-methionine transport via ABC system, encoded by WP_014660244.1 and WP_014660257.1 and WP_014660484.1.
- Sodium [cytosol] + 2 H+ [extracellular space] → 2 H+ [cytosol] + Sodium [extracellular space]. Sodium proton antiporter (H:NA is 2), encoded by WP_014661105.1.
- ATP [cytosol] + H2O [cytosol] + Nickel [extracellular space] → ADP [cytosol] + H+ [cytosol] + Nickel [cytosol] + Phosphate [cytosol]. Nickel transport via ABC system (EC 3.6.3.24), encoded by WP_014660245.1 and WP_014660817.1.
- H+ [extracellular space] + Octadecanoate (n-C18:0) [extracellular space] → H+ [cytosol] + Octadecanoate (n-C18:0) [cytosol]. Octadecanoate transport via proton symport, no gene assigned.
- H+ [periplasm] + Octadecanoate (n-C18:0) [periplasm] → H+ [cytosol] + Octadecanoate (n-C18:0) [cytosol]. Octadecanoate transport via proton symport, no gene assigned.
- H+ [periplasm] + Octadecenoate (n-C18:1) [periplasm] → H+ [cytosol] + Octadecenoate (n-C18:1) [cytosol]. Octadecenoate transport via proton symport, no gene assigned.
- ATP [cytosol] + H2O [cytosol] + L-Proline [extracellular space] → ADP [cytosol] + H+ [cytosol] + Phosphate [cytosol] + L-Proline [cytosol]. L-proline transport via ABC system, encoded by WP_014661435.1 and WP_043902673.1.
- H+ [extracellular space] + D-O-Phosphoserine [extracellular space] ⇌ H+ [cytosol] + D-O-Phosphoserine [cytosol]. D O Phosphoserine transport inout via proton symport, no gene assigned.
- H+ [extracellular space] + L-Serine [extracellular space] ⇌ H+ [cytosol] + L-Serine [cytosol]. L serine reversible transport via proton symport, encoded by WP_014660674.1.
- Sulfur [extracellular space] ⇌ Sulfur [cytosol]. Sulfur diffusion, spontaneous (no gene).
- ATP [cytosol] + H2O [cytosol] + Sulfate [extracellular space] → ADP [cytosol] + H+ [cytosol] + Phosphate [cytosol] + Sulfate [cytosol]. Sulfate transport via ABC system (EC 3.6.3.25), encoded by WP_014661399.1.
- Succinate [cytosol] + L-tartrate [extracellular space] ⇌ L-tartrate [cytosol] + Succinate [extracellular space]. Tartrate/succinate antiporter, encoded by WP_014661543.1.
- H+ [extracellular space] + Thymidine [extracellular space] → H+ [cytosol] + Thymidine [cytosol]. Thymidine transport in via proton symport, encoded by WP_014660940.1.
- H+ [periplasm] + Tetradecanoate (n-C14:0) [periplasm] → H+ [cytosol] + Tetradecanoate (n-C14:0) [cytosol]. Tetradecanoate transport via proton symport, no gene assigned.
- H+ [extracellular space] + L-Valine [extracellular space] ⇌ H+ [cytosol] + L-Valine [cytosol]. L valine reversible transport via proton symport, encoded by WP_014660331.1 and WP_014660332.1.

Subsystem: Transport